# Amino acid metabolism > biosynthesis > serine family > glycine

Organism: Arabidopsis thaliana
Source: MapMan bin assignment (PLAZA 5.0)

Amino acid metabolism > biosynthesis > serine family > glycine > serine hydroxymethyltransferase (SHM) (4):
EDA36, SHM4, SHM6, SHM7

Identifier: 4.1.4.3
Parent bin: Amino acid metabolism > biosynthesis > serine family
Child terms with annotated genes: Amino acid metabolism > biosynthesis > serine family > glycine > serine hydroxymethyltransferase (SHM) (4)
